Organism: Candida albicans WO-1. Proteins placed by automatic annotation (unreviewed entries).

Sub-pathway: CTP from UDP
Step 2 of 2: CTP synthase (glutamine hydrolyzing) (EC 6.3.4.2). Genes: CAWG_04825 (C4YRW8)
  UTP + L-glutamine + ATP + H2O = CTP + L-glutamate + ADP + phosphate + 2 H(+) [RHEA:26426]

Pathway: CTP biosynthesis via de novo pathway (pyrimidine metabolism) in Candida albicans WO-1.
